RNA processing > RNA modification > mRNA methylation > adenosine N6-methylation > adenosine N6-methyltransferase complex > regulatory component VIR
Medicago truncatula, MapMan bin assignment (PLAZA 5.0)

Identifier: 16.5.8.1.1.4
Parent bin: RNA processing > RNA modification > mRNA methylation > adenosine N6-methylation > adenosine N6-methyltransferase complex

Genes assigned to this bin (1):
- Medtr1g056800
